A KEGG organism pathway
Organism: Salinimicrobium tongyeongense (Prokaryotes > Bacteria > Bacteroidota > Salinimicrobium)
The steps and any description are KEGG's general ones. This genome's genes are matched to them by orthology.
Only part of this genome's gene assignments is listed here.

[Genes]
arsA (JRG66_09135): arsenical pump-driving ATPase [K01551; EC 7.3.2.7, 7.3.-.-]
ffs (JRG66_15230): signal recognition particle 4.5S RNA [K01983]
secA (JRG66_12825): preprotein translocase subunit SecA [K03070; EC 7.4.2.8]
secE (JRG66_03775): preprotein translocase subunit SecE [K03073]
secG (JRG66_05125): preprotein translocase subunit SecG [K03075]
secY (JRG66_10135): preprotein translocase subunit SecY [K03076]
lepB (JRG66_12265): signal peptidase I [K03100; EC 3.4.21.89]
JRG66_08290: lipoprotein signal peptidase [K03101; EC 3.4.23.36]
ffh (JRG66_10210): signal recognition particle protein [K03106; EC 3.6.5.4]
ftsY (JRG66_12530): fused signal recognition particle receptor [K03110]
tatC (JRG66_12325): sec-independent protein translocase protein TatC [K03118]
yajC (JRG66_12405): preprotein translocase subunit YajC [K03210]
yidC (JRG66_12615): YidC/Oxa1 family membrane protein insertase [K03217]
secDF (JRG66_10290): SecD/SecF fusion protein [K12257]

The pathway described above: Protein export - Salinimicrobium tongyeongense
KEGG pathway sahn03060
Class: Genetic Information Processing > Folding, sorting and degradation
